Acarbose and validamycin biosynthesis - Deinococcus deserti
KEGG pathway ddr00525
Organism: Deinococcus deserti (Prokaryotes > Bacteria > Deinococcota > Deinococcus)
Genes are placed on KEGG's reference pathway by orthology. The organism may not use every step.
Class: Metabolism > Biosynthesis of other secondary metabolites

## Reactions
- D-Glucose 1-phosphate => dTDP-glucose. dTTP + D-Glucose 1-phosphate <=> Diphosphate + dTDP-glucose (R02328, EC 2.7.7.24). Catalysed by glucose-1-phosphate thymidylyltransferase: Deide_19230, rmlA (Deide_20316), Deide_2p00200.
- dTDP-glucose => dTDP-4-oxo-6-deoxy-D-glucose. dTDP-glucose <=> dTDP-4-oxo-6-deoxy-D-glucose + H2O (R06513, EC 4.2.1.46). Catalysed by dTDP-glucose 4,6-dehydratase: Deide_20317.

## Compounds on the reference map, across all species
D-Glucose 1-phosphate; dTDP-glucose; dTDP-4-amino-4,6-dideoxy-D-glucose; Acarbose; dTDP-4-oxo-6-deoxy-D-glucose; Validamycin A; 2-epi-5-epi-Valiolone; 2-epi-5-epi-Valiolone 7-phosphate; 5-epi-Valiolone 7-phosphate; 5-epi-Valiolone; 2-Keto-5-epi-valiolone; Valienone; Valienone 7-phosphate; Salbostatin; Cetoniacytone A; Validoxylamine A; alpha-D-Sedoheptulopyranose 7-phosphate; Acarbose 7IV-phosphate; 5-epi-Valiolol 7-phosphate; 1-epi-Valienol 7-phosphate; 1,7-Diphospho-1-epi-valienol; NDP-1-epi-valienol 7-phosphate; dTDP-acarviose-7-phosphate; 1-epi-Valienol 1-phosphate; NDP-1-epi-valienol; Salbostatin 6'-phosphate; Validamine 7-phosphate; Validone 7-phosphate; Validoxylamine A 7'-phosphate; 2-Amino-5-epi-valiolone; 2-Aminovalienone; Cetoniacytone B; Validamycin B; Valienol 1-phosphate; GDP-valienol; Valienol 7-phosphate

## Related pathways
- Pentose phosphate pathway; Amino sugar and nucleotide sugar metabolism
